MapMan bin: Solute transport > carrier-mediated transport > CDF superfamily > CaCA family > cation exchanger (NCL/EF-CAX)
Species: Panicum hallii
Database: MapMan bin assignment (PLAZA 5.0)
Identifier: 24.2.9.1.4
Parent bin: Solute transport > carrier-mediated transport > CDF superfamily > CaCA family

Genes assigned to this bin (2):
- Pahal.5G518900
- Pahal.1G105100
